# 92634 targets

Organism: Selaginella moellendorffii
Source: PlantRegMap
Method: promoter scan with the factor's binding motif, no further support

Genes with the motif in their promoter (710):
445375, 445877, 105848, 431777, 5884, 626, 93893, 414302, 409952, 267636, 74731, 935, 447120, 430534, 124468, 440718, 425272, 413034, 419049, 416882, 441992, 414097, 89475, 81861, 438073,
33144, 426866, 444781, 32460, 145962, 403440, 440403, 171005, 444888, 92722, 426231, 440966, 143534, 446864, 425367, 418408, 171255, 420987, 410043, 134406, 413234, 411516, 7860, 422380, 444332,
440038, 59387, 429736, 405853, 427937, 407241, 123932, 431002, 78770, 19933, 403654, 426139, 426792, 140935, 438648, 93962, 177845, 167008, 402398, 227866, 142541, 28760, 121590, 112372, 12227,
33862, 267815, 146160, 114049, 90486, 405394, 425534, 416840, 416739, 407914, 230025, 110005, 431357, 73652, 444503, 409075, 428768, 48879, 409837, 422356, 63565, 407055, 422939, 28171, 228943,
80645, 404260, 171350, 425944, 97030, 235216, 76976, 405683, 87970, 271987, 421204, 109750, 404615, 448537, 9237, 405022, 81338, 46102, 37068, 407124, 85367, 173134, 420547, 90809, 19765,
229877, 431934, 416209, 18113, 34152, 404096, 412810, 412790, 442657, 50901, 442891, 10077, 444039, 18290, 98552, 418879, 424837, 440525, 403495, 33215, 440489, 407881, 418986, 428640, 119899,
29034, 158880, 419805, 268420, 90947, 402522, 440339, 406660, 427481, 424576, 85032, 414779, 404910, 79664, 447288, 6937, 444195, 105934, 122391, 425147, 115022, 59163, 439613, 74672, 56649,
91574, 444409, 417186, 404140, 80863, 402777, 415023, 271198, 111299, 8259, 417405, 230853, 409361, 438274, 230649, 420995, 84756, 164182, 440857, 96523, 90358, 266913, 84657, 25760, 91117,
415218, 402918, 167524, 113274, 407288, 101436, 109332, 423368, 423167, 408695, 416949, 412518, 24851, 129166, 404901, 164683, 135302, 166100, 121213, 227321, 50132, 411195, 107431, 415947, 403760,
99707, 29280, 443450, 267587, 417634, 270198, 48406, 412711, 25310, 80545, 426330, 421170, 402502, 227788, 39649, 228155, 423923, 179800, 416548, 420181, 103171, 123911, 416032, 79053, 443338,
96926, 419214, 414778, 431699, 19842, 227361, 415445, 165701, 99634, 85448, 82262, 178716, 413577, 437863, 31646, 403577, 78872, 414152, 447095, 425757, 117320, 442322, 61619, 107328, 232430,
416921, 236447, 441971, 113619, 231782, 159464, 77030, 145221, 402330, 16313, 409541, 48869, 127584, 448933, 438815, 166509, 440291, 104958, 88024, 415441, 271835, 414948, 417161, 73797, 440300,
413789, 410015, 422004, 412910, 126371, 107503, 232059, 124123, 412713, 110336, 431718, 407183, 100942, 447134, 425855, 410616, 59700, 413151, 110333, 444786, 405512, 14131, 267179, 437282, 90926,
133213, 412841, 79323, 62607, 233900, 437625, 151094, 84682, 406310, 428944, 439207, 104800, 417602, 79756, 80929, 83520, 127583, 425089, 230099, 75294, 82394, 166073, 118688, 421761, 271484,
421857, 271998, 110855, 417335, 412332, 92634, 138345, 75659, 24847, 423569, 113141, 100980, 409956, 84442, 422042, 417689, 233652, 440179, 74877, 438647, 423048, 74965, 96362, 437764, 74552,
119253, 177291, 448455, 414248, 29613, 407933, 65425, 102801, 421387, 419654, 424999, 75074, 439187, 90428, 410197, 79381, 90722, 403207, 111186, 419369, 85251, 423400, 145354, 11063, 166129,
165509, 168020, 414783, 40409, 17157, 419405, 420581, 417846, 412262, 179572, 127507, 406416, 17086, 416955, 414572, 130409, 146742, 416265, 423753, 421677, 76590, 416549, 405733, 7175, 446690,
11755, 29789, 411692, 426660, 406177, 270269, 426367, 448428, 78503, 441682, 447619, 148275, 72439, 76370, 86216, 69737, 111780, 128662, 128321, 81136, 74281, 430194, 414845, 7263, 111506,
76105, 267300, 104343, 93997, 134229, 405817, 413402, 77185, 77333, 122941, 53650, 420725, 415080, 19767, 76642, 79174, 110533, 158800, 403227, 429997, 67189, 447027, 438124, 424435, 443120,
419652, 413357, 146641, 406619, 175941, 89331, 34641, 166160, 74711, 410344, 423453, 418417, 73769, 440382, 157971, 425847, 417526, 444521, 422565, 228505, 440445, 102742, 83100, 98499, 121979,
442394, 409708, 412146, 409314, 415483, 402276, 229976, 136708, 84876, 408700, 426091, 78255, 73314, 437513, 417546, 132835, 416466, 102797, 99440, 99807, 103093, 33752, 185753, 69258, 5521,
82527, 76410, 414626, 120349, 110563, 233605, 89407, 79134, 442231, 133522, 98610, 165043, 415746, 168153, 133065, 164227, 107700, 437787, 84077, 417156, 410723, 444423, 430824, 98820, 146738,
266576, 406184, 412601, 67251, 140333, 126718, 182822, 430193, 80532, 101213, 416164, 428582, 57340, 411643, 402283, 16635, 170980, 90520, 430339, 113279, 61485, 115309, 4907, 75211, 413718,
446107, 403762, 409622, 104906, 76001, 58587, 418416, 111719, 60423, 102790, 110619, 230881, 407599, 97633, 148346, 430805, 145748, 65707, 424815, 422988, 421349, 419685, 442808, 24639, 407841,
404402, 270176, 426336, 85883, 425377, 267228, 78548, 414398, 174006, 112009, 78022, 231246, 26015, 408628, 443141, 270489, 407803, 270384, 406242, 419023, 19764, 419638, 141704, 418051, 416698,
170971, 403578, 425542, 155699, 420072, 177496, 82738, 432344, 89728, 424623, 110347, 405484, 78481, 139657, 444505, 429461, 63207, 407644, 92538, 422588, 85593, 117344, 446858, 134224, 419689,
151384, 88928, 66864, 432130, 406176, 73189, 429850, 438337, 113356, 139660, 411012, 431234, 430460, 413436, 441295, 51695, 408671, 122499, 113686, 408669, 412892, 104303, 43741, 69085, 421016,
431961, 28023, 74186, 146861, 173723, 56766, 176403, 110745, 444398, 446525, 110572, 83883, 130367, 402619, 132602, 122337, 427487, 168287, 419335, 424226, 420634, 424595, 437633, 441830, 438541,
71305, 428857, 42312, 109529, 402996, 431526, 110515, 236690, 429392, 423013
